A KEGG organism pathway
Organism: Sphingobacterium spiritivorum (Prokaryotes > Bacteria > Bacteroidota > Sphingobacterium)
Derived from the reference map by orthology, which does not show that the pathway is active here.

[Reactions]
  Malonyl-CoA + Acyl-carrier protein => Malonyl-[acyl-carrier protein]. Malonyl-CoA + Acyl-carrier protein <=> CoA + Malonyl-[acyl-carrier protein] (R01626, EC 2.3.1.39). Catalysed by [acyl-carrier-protein] S-malonyltransferase: fabD (I6J01_07470).

[Other genes on the map]
  I6J01_10370: acyl carrier protein [K02078]
  I6J01_15145: acyl-ACP desaturase [K03921; EC 1.14.19.2, 1.14.19.11, 1.14.19.26]

This pathway is Mycolic acid biosynthesis - Sphingobacterium spiritivorum.
KEGG pathway sspi00074
Class: Metabolism > Lipid metabolism
